Target: CHRNA1
Organism: Homo sapiens
Evidence: text mining, prediction, high-throughput screens or automatic expansion of pathway diagrams; not curated as such by hand
Identifier: P02708
Protein name: Acetylcholine receptor subunit alpha

Text-mined or predicted regulation:
IRF8 (Interferon regulatory factor 8) induces transcription of CHRNA1 [ExTRI; PMID 17687331]
Transcription factors without a cited paper, each regulates transcription of CHRNA1: CEBPA, CTCF, ESR1, ETS1, FOXA1, FOXP1, GATA2, MITF, RUNX1, STAT1, TFAP2C [PAZAR, DoRothEA confidence D]; EP300, NANOG [ENCODE-distal]